MAP3K1 role in promoting and blocking gonadal determination
Bos taurus pathway, WikiPathways WP4872
This pathway was inferred from Homo sapiens pathway WP4872.gpml (WP4872_r135856) with a 96.0% conversion rate.
Classified as: 46 XX gonadal dysgenesis; signaling pathway pertinent to development; 46,XY sex reversal; gonadal dysgenesis; signaling pathway

This pathway summarizes the differential signaling in sex development in the human fetus. Disorders of sex development can derive from dysfunction of one or more genes in this pathway.

Interactions (the order is not curated; it follows the arrows of the diagram):
1. (AXIN1, GSK3B) -| CTNNB1
2. MAP3K1:MAP3K4:AXIN1:RHOA:GADD45G:ROCK1 complex stimulates SRY
3. MAP3K1:MAP3K4:AXIN1:RHOA:GADD45G:ROCK1 complex stimulates MAPK1
4. SRY stimulates SOX9
5. SOX9 stimulates (FGFR2, FGF9)
6. SOX9 -> Male development
7. SOX9 -| CTNNB1
8. (FGFR2, FGF9) stimulates SOX9
9. (MAPK1, MAPK11) -| CTNNB1
10. FRAT1 -| GSK3B
11. ROCK1 -| SOX9
12. MAP3K1 stimulates (MAPK11, MAPK1)
13. MAPK1 -| SOX9
14. MAPK11 stimulates CTNNB1
15. CTNNB1 stimulates FOXL2
16. CTNNB1 -> Female development
17. FOXL2 -| SOX9
18. FOXL2 -> Female development
19. WNT4 stimulates CTNNB1

Genes and proteins (17): MAPK1, WNT4, MAP3K4, ROCK1, MAP3K1, FGFR2, AXIN1, FRAT1, RHOA, SOX9, FOXL2, MAPK11, GSK3B, GADD45G, SRY, CTNNB1, FGF9

Diagram labels: Male development; Normal phosphorylation; Female development; Hyper phosphorylation
References:
- Ostrer H (2014) Disorders of sex development (DSDs): an update. J Clin Endocrinol Metab. PMID 24758178